Organism: candidate division MSBL1 archaeon SCGC-AAA259B11. Proteins placed by automatic annotation (unreviewed entries).

Sub-pathway: DL-2,6-diaminopimelate from LL-2,6-diaminopimelate
Step 1 of 1: diaminopimelate epimerase (EC 5.1.1.7). Genes: AKJ61_03745 (A0A133U4A7)
  (2S,6S)-2,6-diaminopimelate = meso-2,6-diaminopimelate [RHEA:15393]

Pathway: L-lysine biosynthesis via DAP pathway (amino-acid biosynthesis) in candidate division MSBL1 archaeon SCGC-AAA259B11.
